# Sulfur relay system - Rhincodon typus (whale shark)
KEGG pathway rtp04122
Organism: Rhincodon typus (whale shark) (Eukaryotes > Animals > other Vertebrates > Cartilaginous fishes)
Projected from a reference pathway through KEGG orthologs, so not all of it need apply to this organism.
Class: Genetic Information Processing > Folding, sorting and degradation

[Interactions and regulation (reference wiring, genes placed by orthology)]
  nfs1 activates mpst.
  mpst activates mocs3.
  ctu1 activates ctu2.
  nfs1 activates mocs3.
  109916083 [MOCS2B] binds mocs3 and mocs2.

[Genes]
  mpst (109919492): 3-mercaptopyruvate sulfurtransferase [K01011; EC 2.8.1.1, 2.8.1.2]
  109916083: molybdopterin synthase catalytic subunit [K03635; EC 2.8.1.12]
  nfs1 (109916894): cysteine desulfurase, mitochondrial [K04487; EC 2.8.1.7]
  mocs3 (109911959): adenylyltransferase and sulfurtransferase [K11996; EC 2.7.7.80, 2.8.1.11]
  ctu1 (109910854): cytoplasmic tRNA 2-thiolation protein 1 [K14168; EC 2.7.7.-]
  ctu2 (109937806): cytoplasmic tRNA 2-thiolation protein 2 [K14169]
  mocs2 (109916084): molybdopterin synthase sulfur carrier subunit [K21232]
